Pathway: Porphyrin metabolism - Ilyobacter polytropus
KEGG pathway ipo00860
Organism: Ilyobacter polytropus (Prokaryotes > Bacteria > Fusobacteriota > Ilyobacter)
Projected from a reference pathway through KEGG orthologs, so not all of it need apply to this organism.
Class: Metabolism > Metabolism of cofactors and vitamins

Porphyrins are a group of chemical compounds with the backbone ring structure consisting of four linked pyrrole units. Metal complexes of porphyrins, as well as those of corrinoids with the one-carbon shorter ring structure, play important biological roles. They include iron-containing heme, magnesium-containing chlorophyll, nickel-containing coenzyme F430 and cobalt-containing cobamide (such as vitamin B12 coenzyme) as shown in this map.

## Cobalamin biosynthesis, anaerobic, uroporphyrinogen III => sirohydrochlorin => cobyrinate a,c-diamide (module M00924, complete in this genome)
1. Uroporphyrinogen III => Precorrin 2. 2 S-Adenosyl-L-methionine + Uroporphyrinogen III <=> 2 S-Adenosyl-L-homocysteine + Precorrin 2 (R03194, EC 2.1.1.107). Catalysed by uroporphyrinogen III methyltransferase / synthase: Ilyop_2378.
2. Precorrin 2 => Sirohydrochlorin. Precorrin 2 + NAD+ <=> Sirohydrochlorin + NADH + H+ (R03947, EC 1.3.1.76). Catalysed by precorrin-2 dehydrogenase: Ilyop_2385.
3. Sirohydrochlorin => Cobalt-sirohydrochlorin. Sirohydrochlorin + Cobalt ion <=> Cobalt-sirohydrochlorin + 2 H+ (R05807, EC 4.99.1.3). Catalysed by sirohydrochlorin cobaltochelatase: Ilyop_2621, Ilyop_2622.
4. Cobalt-sirohydrochlorin => Cobalt-factor III. Cobalt-sirohydrochlorin + S-Adenosyl-L-methionine <=> Cobalt-factor III + S-Adenosyl-L-homocysteine (R05808, EC 2.1.1.151). Catalysed by precorrin-2/cobalt-factor-2 C20-methyltransferase: Ilyop_2368.
5. Cobalt-factor III => Cobalt-precorrin 4. S-Adenosyl-L-methionine + Cobalt-factor III + Reduced acceptor <=> S-Adenosyl-L-homocysteine + Cobalt-precorrin 4 + Acceptor (R11580, EC 2.1.1.272). Catalysed by precorrin-3B C17-methyltransferase / cobalt-factor III methyltransferase: Ilyop_2371.
6. Cobalt-precorrin 4 => Cobalt-precorrin 5A. Cobalt-precorrin 4 + S-Adenosyl-L-methionine <=> Cobalt-precorrin 5A + S-Adenosyl-L-homocysteine (R05810, EC 2.1.1.271). Catalysed by precorrin-4/cobalt-precorrin-4 C11-methyltransferase: precorrin-4 C11-methyltransferase (Ilyop_2369).
7. Cobalt-precorrin 5A => Cobalt-precorrin 5B. Cobalt-precorrin 5A + H2O <=> Cobalt-precorrin 5B + Acetaldehyde (R07772, EC 3.7.1.12). Catalysed by cobalt-precorrin 5A hydrolase: Ilyop_2370.
8. Cobalt-precorrin 5B => Cobalt-precorrin 6. Cobalt-precorrin 5B + S-Adenosyl-L-methionine <=> Cobalt-precorrin 6 + S-Adenosyl-L-homocysteine (R07773, EC 2.1.1.195). Catalysed by cobalt-precorrin-5B (C1)-methyltransferase: Ilyop_2365.
9. Cobalt-precorrin 6 => Cobalt-dihydro-precorrin 6. Cobalt-precorrin 6 + NADH + H+ <=> Cobalt-dihydro-precorrin 6 + NAD+ (R05812, EC 1.3.1.106). Catalysed by precorrin-6A/cobalt-precorrin-6A reductase: Ilyop_2372.
10. Cobalt-dihydro-precorrin 6 => Cobalt-precorrin 7. Cobalt-dihydro-precorrin 6 + S-Adenosyl-L-methionine <=> Cobalt-precorrin 7 + S-Adenosyl-L-homocysteine + CO2 (R07774, EC 2.1.1.196). Catalysed by cobalt-precorrin-6B (C15)-methyltransferase: Ilyop_2367.
11. Cobalt-precorrin 7 => Cobalt-precorrin 8. Cobalt-precorrin 7 + S-Adenosyl-L-methionine <=> Cobalt-precorrin 8 + S-Adenosyl-L-homocysteine (R07775, EC 2.1.1.289). Catalysed by cobalt-precorrin-7 (C5)-methyltransferase: Ilyop_2366.
12. Cobalt-precorrin 8 <=> Cobyrinate (R05814, EC 5.4.99.60). Catalysed by precorrin-8X/cobalt-precorrin-8 methylmutase: Ilyop_2364.
13. Cobyrinate => Cob(II)yrinate a,c diamide. Cobyrinate + 2 L-Glutamine + 2 ATP + 2 H2O <=> Cob(II)yrinate a,c diamide + 2 L-Glutamate + 2 ADP + 2 Orthophosphate (R05815, EC 6.3.5.11). Catalysed by cobyrinic acid a,c-diamide synthase: hydrogenobyrinic acid a (Ilyop_2363).

## Cobalamin biosynthesis, cobyrinate a,c-diamide => cobalamin (module M00122, complete in this genome)
1. Cob(II)yrinate a,c diamide => Adenosyl cobyrinate a,c diamide. 2 ATP + 2 Cob(II)yrinate a,c diamide + [Reduced NADPH---hemoprotein reductase] <=> 2 Triphosphate + 2 Adenosyl cobyrinate a,c diamide + [Oxidized NADPH---hemoprotein reductase] (R12184, EC 2.5.1.17). Catalysed by cob(I)alamin adenosyltransferase: Ilyop_0601; cob(I)alamin adenosyltransferase: Ilyop_1593.
2. Adenosyl cobyrinate a,c diamide => Adenosyl cobyrinate hexaamide. Adenosyl cobyrinate a,c diamide + 4 L-Glutamine + 4 ATP + 4 H2O <=> Adenosyl cobyrinate hexaamide + 4 L-Glutamate + 4 Orthophosphate + 4 ADP (R05225, EC 6.3.5.10). Catalysed by adenosylcobyric acid synthase: Ilyop_1222, Ilyop_2373.
3. Adenosyl cobyrinate hexaamide => Adenosyl cobinamide. ATP + Adenosyl cobyrinate hexaamide + (R)-1-Aminopropan-2-ol <=> ADP + Orthophosphate + Adenosyl cobinamide (R07302, EC 6.3.1.10). Catalysed by adenosylcobinamide-phosphate synthase: Ilyop_2374.
4. Adenosyl cobinamide => Adenosyl cobinamide phosphate. Adenosyl cobinamide + ATP <=> Adenosyl cobinamide phosphate + ADP (R05221, EC 2.7.1.156). Catalysed by adenosylcobinamide kinase / adenosylcobinamide-phosphate guanylyltransferase: Ilyop_0511. Alternatively: Adenosyl cobinamide + GTP <=> Adenosyl cobinamide phosphate + GDP (R06558, EC 2.7.1.156). Catalysed by adenosylcobinamide kinase / adenosylcobinamide-phosphate guanylyltransferase: Ilyop_0511.
- Alternative to steps 3-4: Adenosyl cobyrinate hexaamide => Adenosyl cobinamide phosphate. Adenosyl cobyrinate hexaamide + D-1-Aminopropan-2-ol O-phosphate + ATP <=> Adenosyl cobinamide phosphate + ADP + Orthophosphate (R06529, EC 6.3.1.10). Catalysed by adenosylcobinamide-phosphate synthase: Ilyop_2374.
5. Adenosyl cobinamide phosphate => Adenosine-GDP-cobinamide. Adenosyl cobinamide phosphate + GTP <=> Adenosine-GDP-cobinamide + Diphosphate (R05222, EC 2.7.7.62). Catalysed by adenosylcobinamide kinase / adenosylcobinamide-phosphate guanylyltransferase: Ilyop_0511.
6. New starting compound: Dimethylbenzimidazole => N1-(5-Phospho-alpha-D-ribosyl)-5,6-dimethylbenzimidazole. Nicotinate D-ribonucleotide + Dimethylbenzimidazole <=> Nicotinate + N1-(5-Phospho-alpha-D-ribosyl)-5,6-dimethylbenzimidazole + H+ (R04148, EC 2.4.2.21). Catalysed by nicotinate-nucleotide--dimethylbenzimidazole phosphoribosyltransferase: Ilyop_0514.
7. N1-(5-Phospho-alpha-D-ribosyl)-5,6-dimethylbenzimidazole => alpha-Ribazole. N1-(5-Phospho-alpha-D-ribosyl)-5,6-dimethylbenzimidazole + H2O <=> alpha-Ribazole + Orthophosphate (R04594, EC 3.1.3.73). Catalysed by alpha-ribazole phosphatase: Ilyop_0513.
8. Adenosine-GDP-cobinamide + alpha-Ribazole => Cobamide coenzyme. Cobamide coenzyme + GMP <=> Adenosine-GDP-cobinamide + alpha-Ribazole (R05223, EC 2.7.8.26). Catalysed by adenosylcobinamide-GDP ribazoletransferase: Ilyop_0512.

## Siroheme biosynthesis, glutamyl-tRNA => siroheme (module M00846, partly present)
1. L-Glutamyl-tRNA(Glu) => (S)-4-Amino-5-oxopentanoate. L-Glutamyl-tRNA(Glu) + NADPH + H+ <=> (S)-4-Amino-5-oxopentanoate + tRNA(Glu) + NADP+ (R04109, EC 1.2.1.70). Catalysed by glutamyl-tRNA reductase: Ilyop_2376.
2. (S)-4-Amino-5-oxopentanoate => 5-Aminolevulinate. 5-Aminolevulinate <=> (S)-4-Amino-5-oxopentanoate (R02272, EC 5.4.3.8). Catalysed by glutamate-1-semialdehyde 2,1-aminomutase: Ilyop_2380, Ilyop_2557.
3. 5-Aminolevulinate => Porphobilinogen. 2 5-Aminolevulinate <=> Porphobilinogen + 2 H2O (R00036, EC 4.2.1.24). Catalysed by porphobilinogen synthase: Ilyop_2379.
4. Porphobilinogen => Hydroxymethylbilane. 4 Porphobilinogen + H2O <=> Hydroxymethylbilane + 4 Ammonia (R00084, EC 2.5.1.61). Catalysed by hydroxymethylbilane synthase: Ilyop_2377.
5. Hydroxymethylbilane => Uroporphyrinogen III. Hydroxymethylbilane <=> Uroporphyrinogen III + H2O (R03165, EC 4.2.1.75). Catalysed by uroporphyrinogen III methyltransferase / synthase: Ilyop_2378.
6. Uroporphyrinogen III => Precorrin 2. Reaction R03194 (Ilyop_2378), as in step 1 of module M00924.
7. Precorrin 2 => Sirohydrochlorin. Reaction R03947 (Ilyop_2385), as in step 2 of module M00924.
8. Sirohydrochlorin => Siroheme. Reaction R02864. No gene is listed for this step.

## Cobalamin biosynthesis, aerobic, uroporphyrinogen III => precorrin 2 => cobyrinate a,c-diamide (module M00925, partly present)
1. Uroporphyrinogen III => Precorrin 2. Reaction R03194 (Ilyop_2378), as in step 1 of module M00924.
2. Precorrin 2 => Precorrin 3A. S-Adenosyl-L-methionine + Precorrin 2 <=> S-Adenosyl-L-homocysteine + Precorrin 3A + H+ (R03948, EC 2.1.1.130). Catalysed by precorrin-2/cobalt-factor-2 C20-methyltransferase: Ilyop_2368.
3. Precorrin 3A => Precorrin 3B. Reaction R05217. No gene is listed for this step.
4. Precorrin 3B => Precorrin 4. S-Adenosyl-L-methionine + Precorrin 3B <=> S-Adenosyl-L-homocysteine + Precorrin 4 (R05180, EC 2.1.1.131). Catalysed by precorrin-3B C17-methyltransferase / cobalt-factor III methyltransferase: Ilyop_2371.
5. Precorrin 4 => Precorrin 5. S-Adenosyl-L-methionine + Precorrin 4 <=> S-Adenosyl-L-homocysteine + Precorrin 5 (R05181, EC 2.1.1.133). Catalysed by precorrin-4/cobalt-precorrin-4 C11-methyltransferase: precorrin-4 C11-methyltransferase.
6. Precorrin 5 => Precorrin 6X. Reaction R05219. No gene is listed for this step.
7. Precorrin 6X => Precorrin 6Y. Precorrin 6Y + NADP+ <=> Precorrin 6X + NADPH + H+ (R05150, EC 1.3.1.54). Catalysed by precorrin-6A/cobalt-precorrin-6A reductase: Ilyop_2372.
8. Precorrin 6Y => Precorrin 8X. Reaction R05149. No gene is listed for this step.
9. Precorrin 8X <=> Hydrogenobyrinate (R05177, EC 5.4.99.61). Catalysed by precorrin-8X/cobalt-precorrin-8 methylmutase: Ilyop_2364.
10. Hydrogenobyrinate => Hydrogenobyrinate a,c diamide. Hydrogenobyrinate + 2 L-Glutamine + 2 ATP + 2 H2O <=> Hydrogenobyrinate a,c diamide + 2 Orthophosphate + 2 L-Glutamate + 2 ADP (R05224, EC 6.3.5.9). Catalysed by cobyrinic acid a,c-diamide synthase: hydrogenobyrinic acid a.
11. Hydrogenobyrinate a,c diamide => Cob(II)yrinate a,c diamide. Reaction R05227. No gene is listed for this step.

## Further reactions
- L-Glutamate => L-Glutamyl-tRNA(Glu). tRNA(Glu) + L-Glutamate + ATP <=> L-Glutamyl-tRNA(Glu) + Diphosphate + AMP (R05578, EC 6.1.1.17). Catalysed by glutamyl-tRNA synthetase: Ilyop_0349.
- Cob(I)yrinate a,c diamide => Adenosyl cobyrinate a,c diamide. Cob(I)yrinate a,c diamide + ATP <=> Adenosyl cobyrinate a,c diamide + Triphosphate (R05220, EC 2.5.1.17). Catalysed by cob(I)alamin adenosyltransferase: Ilyop_0601; cob(I)alamin adenosyltransferase: Ilyop_1593.
- Fe2+ => Fe3+. Oxygen + 4 Fe2+ + 4 H+ <=> 4 Fe3+ + 2 H2O (R00078, EC 1.16.3.1). Catalysed by bacterioferritin: Ilyop_2456, Ilyop_2572.
- Cob(I)alamin => Cobamide coenzyme. ATP + Cob(I)alamin <=> Triphosphate + Cobamide coenzyme (R01492, EC 2.5.1.17). Catalysed by cob(I)alamin adenosyltransferase: Ilyop_0601; cob(I)alamin adenosyltransferase: Ilyop_1593.
- L-Threonine O-3-phosphate => D-1-Aminopropan-2-ol O-phosphate. L-Threonine O-3-phosphate <=> D-1-Aminopropan-2-ol O-phosphate + CO2 (R06530, EC 4.1.1.81). Catalysed by threonine-phosphate decarboxylase: Ilyop_2375.
- Cobinamide => Adenosyl cobinamide. ATP + Cobinamide <=> Triphosphate + Adenosyl cobinamide (R07268, EC 2.5.1.17). Catalysed by cob(I)alamin adenosyltransferase: Ilyop_0601; cob(I)alamin adenosyltransferase: Ilyop_1593.

## Modules complete in this genome
- Cobalamin biosynthesis, cobyrinate a,c-diamide => cobalamin (M00122)
- Cobalamin biosynthesis, anaerobic, uroporphyrinogen III => sirohydrochlorin => cobyrinate a,c-diamide (M00924)
